L-phenylalanine biosynthesis in Rubrobacter radiotolerans

Class: Amino-acid biosynthesis. Proteins placed by automatic annotation (unreviewed entries).

Sub-pathway: phenylpyruvate from prephenate
Step 1 of 1: prephenate dehydratase (EC 4.2.1.51); chorismate mutase (EC 5.4.99.5). Genes: RradSPS_1223 (A0A023X2S2)
  prephenate + H(+) = 3-phenylpyruvate + CO2 + H2O [RHEA:21648]
  chorismate = prephenate [RHEA:13897]
